Activation of BH3-only proteins

Organism: Rattus norvegicus
Source: Reactome R-RNO-114452; GO: positive regulation of protein localization to mitochondrion (GO:1903749)

Inferred computationally, by protein orthology, from the curated human pathway; names of forms and residue numbers follow that pathway's proteins.

PMID: 14634621, 12209154

Parent pathway: Intrinsic Pathway for Apoptosis
Sub-pathways:
- Activation of NOXA and translocation to mitochondria
- Activation of BMF and translocation to mitochondria
- Activation of BAD and translocation to mitochondria
- Activation of BIM and translocation to mitochondria

Members (sub-pathways included) (16): Bad, Bcl2l11, Bmf, Dynll1, Dynll2, Mapk8, Pmaip1, Ppp3cc, Ppp3r1, Sfn, Ywhab, Ywhae, Ywhag, Ywhah, Ywhaq, Ywhaz